One subsystem of Path2Models BMID000000140952, a genome-scale metabolic model of Desulfotomaculum kuznetsovii (strain DSM 6115 / VKM B-1805 / 17): 9 reactions and 13 genes.
The model assigns no subsystems; reactions are grouped by the KEGG pathway of their KEGG reaction, so a group may be only a fragment of its pathway. Arrows are two-way because the pipeline did not curate directions.

1. L-cysteine:[ThiI] sulfurtransferase, EC 2.8.1.7
   L-cysteine zwitterion + [Enzyme]-cysteine <=> L-alanine zwitterion + [Enzyme]-S-sulfanylcysteine  (intracellular)
   Genes: Desku_2031
   KEGG R07460

2. R03472
   4-amino-5-hydroxymethyl-2-methylpyrimidine <=> 5-amino-1-(5-phosphonato-D-ribosyl)imidazol-3-ium  (intracellular)
   Genes: Desku_0278 or Desku_0279 or Desku_0544
   KEGG R03472

3. ATP:4-methyl-5-(2-hydroxyethyl)-thiazole 2-phosphotransferase, EC 2.7.1.50
   H(+) + ADP + 4-methyl-5-(2-phosphonatooxyethyl)thiazole(2-) <=> ATP + 5-(2-hydroxyethyl)-4-methylthiazole  (intracellular)
   Genes: Desku_2363 or MetaCyc_GHV4_2404_MONOMER
   KEGG R04448

4. 2-methyl-4-amino-5-hydroxymethylpyrimidine-diphosphate:4-methyl-5-(2-phosphoethyl)-thiazole 2-methyl-4-aminopyridine-5-methenyltransferase, EC 2.5.1.3
   H(+) + 2-Methyl-4-amino-5-hydroxymethylpyrimidine diphosphate + 4-methyl-5-(2-phosphonatooxyethyl)thiazole(2-) <=> diphosphate(3-) + thiamine(1+) monophosphate(2-)  (intracellular)
   Genes: Desku_0543 or MetaCyc_GHV4_556_MONOMER
   KEGG R03223

5. ATP:thiamin-phosphate phosphotransferase, EC 2.7.4.16
   ATP + thiamine(1+) monophosphate(2-) <=> ADP + Thiamine diphosphate  (intracellular)
   Genes: Desku_0545 or MetaCyc_GHV4_558_MONOMER
   KEGG R00617

6. Thiamin diphosphate phosphohydrolase, EC 3.6.1.15
   H2O + Thiamine diphosphate <=> H(+) + thiamine(1+) monophosphate(2-) + phosphate  (intracellular)
   Genes: Desku_0545
   KEGG R00615

7. 1-Deoxy-D-xylulose-5-phosphate pyruvate-lyase (carboxylating), EC 2.2.1.7
   H(+) + pyruvate + D-glyceraldehyde 3-phosphate <=> CO(2) + 1-deoxy-D-xylulose 5-phosphate(2-)  (intracellular)
   Genes: Desku_1927 or MetaCyc_GHV4_1964_MONOMER or MetaCyc_GHV4_3372_MONOMER
   KEGG R05636

8. 2-(2-carboxy-4-methylthiazol-5-yl)ethyl phosphate isomerase, EC 5.3.99.10
   2-(2-carboxy-4-methylthiazol-5-yl)ethyl phosphate <=> (R,Z)- 2-(2-carboxy-4-methylthiazol-5(2H)-ylidene)ethyl phosphate  (intracellular)
   Genes: MetaCyc_GHV4_556_MONOMER
   KEGG R09977

9. ATP:4-amino-2-methyl-5-phosphomethylpyrimidine phosphotransferase, EC 2.7.4.7
   2-Methyl-4-amino-5-hydroxymethylpyrimidine diphosphate + ADP <=> ATP + 4-amino-2-methyl-5-phosphonatomethylpyrimidine(2-)  (intracellular)
   Genes: MetaCyc_GHV4_556_MONOMER
   KEGG R04509

Subsystem: Thiamine metabolism